Lipid metabolism > glycerolipid biosynthesis > phosphatidylethanolamine > lyso-phosphatidylethanolamine acyltransferase (LPEAT)
Eucalyptus grandis, MapMan bin assignment (PLAZA 5.0)

Identifier: 5.2.4.4
Parent bin: Lipid metabolism > glycerolipid biosynthesis > phosphatidylethanolamine

Genes assigned to this bin (3):
- LOC104444293 (lysophospholipid acyltransferase LPEAT2)
- Eucgr.F01545
- LOC104417519 (lysophospholipid acyltransferase LPEAT1)
